Organism: Lotus japonicus
Source: MapMan bin assignment (PLAZA 5.0)

Genes assigned to this bin (2):
- Lj4g0007934
- Lj2g0004786

MapMan bin: Cytoskeleton organisation > microtubular network > microtubule Tubulin heterodimer formation > CCT-interacting tubulin folding cofactor (PLP3)
Identifier: 20.1.2.3
Parent bin: Cytoskeleton organisation > microtubular network > microtubule Tubulin heterodimer formation
